Pyridoxal 5'-phosphate salvage in Tenacibaculum piscium

Class: Cofactor metabolism. Proteins placed by automatic annotation (unreviewed entries).

Sub-pathway: pyridoxal 5'-phosphate from pyridoxine 5'-phosphate
Step 1 of 1: pyridoxal 5'-phosphate synthase (EC 1.4.3.5). Genes: pdxH (TNO020_10058, A0A2H1YEQ4)
  pyridoxine 5'-phosphate + O2 = pyridoxal 5'-phosphate + H2O2 [RHEA:15149]
  pyridoxamine 5'-phosphate + O2 + H2O = pyridoxal 5'-phosphate + H2O2 + NH4(+) [RHEA:15817]
